Pathway: Folate transport and metabolism - Cyclobacterium amurskyense
KEGG pathway camu04981
Organism: Cyclobacterium amurskyense (Prokaryotes > Bacteria > Bacteroidota > Cyclobacterium)
The steps and any description are KEGG's general ones. This genome's genes are matched to them by orthology.
Only part of this genome's gene assignments is listed here.
Class: Organismal Systems > Digestive system

## Genes
  CA2015_4732: Thymidylate synthase [K00560; EC 2.1.1.45]
